Inositol phosphate metabolism - Methanofollis aquaemaris
KEGG pathway maqe00562
Organism: Methanofollis aquaemaris (Prokaryotes > Archaea > Methanobacteriota > Methanofollis)
The steps and any description are KEGG's general ones. This genome's genes are matched to them by orthology.
Class: Metabolism > Carbohydrate metabolism

Reactions:
1D-myo-Inositol 3-phosphate => myo-Inositol. 1D-myo-Inositol 3-phosphate + H2O <=> myo-Inositol + Orthophosphate (R01187, EC 3.1.3.25). Catalysed by myo-inositol-1(or 4)-monophosphatase: RJ40_12435.
Inositol 1-phosphate => myo-Inositol. Inositol 1-phosphate + H2O <=> myo-Inositol + Orthophosphate (R01185, EC 3.1.3.25). Catalysed by myo-inositol-1(or 4)-monophosphatase: RJ40_12435.
Glycerone phosphate => D-Glyceraldehyde 3-phosphate. D-Glyceraldehyde 3-phosphate <=> Glycerone phosphate (R01015, EC 5.3.1.1). Catalysed by triosephosphate isomerase (TIM): tpiA (RJ40_12555).
myo-Inositol 4-phosphate => myo-Inositol. myo-Inositol 4-phosphate + H2O <=> myo-Inositol + Orthophosphate (R01186, EC 3.1.3.25). Catalysed by myo-inositol-1(or 4)-monophosphatase: RJ40_12435.
D-Glucose 6-phosphate <=> 1D-myo-Inositol 3-phosphate (R07324, EC 5.5.1.4). Catalysed by myo-inositol-1-phosphate synthase: RJ40_01290.
